Organism: Cucumis sativus L.
Source: MapMan bin assignment (PLAZA 5.0)

Genes assigned to this bin (2):
- CsaV3_UNG229030
- CsaV3_3G022910

MapMan bin: Chromatin organisation > post-translational histone modification > histone lysine methylation > class-I histone methyltransferase activities > PRC2 histone methylation complex > VRN/FIS/EMF core subcomplexes > component FIE
Identifier: 12.3.3.2.1.1.2
Parent bin: Chromatin organisation > post-translational histone modification > histone lysine methylation > class-I histone methyltransferase activities > PRC2 histone methylation complex > VRN/FIS/EMF core subcomplexes
